Organism: Acidaminococcus intestini RyC-MR95. Proteins placed by automatic annotation (unreviewed entries).

Sub-pathway: N(2)-acetyl-L-ornithine from L-glutamate
Step 2 of 4: acetylglutamate kinase (EC 2.7.2.8). Genes: argB (Acin_2078, G4Q5A1)
  N-acetyl-L-glutamate + ATP = N-acetyl-L-glutamyl 5-phosphate + ADP [RHEA:14629]
Step 3 of 4: N-acetyl-gamma-glutamyl-phosphate reductase (EC 1.2.1.38). Genes: argC (Acin_1408, G4Q2H4)
  N-acetyl-L-glutamate 5-semialdehyde + phosphate + NADP(+) = N-acetyl-L-glutamyl 5-phosphate + NADPH + H(+) [RHEA:21588]
Step 4 of 4: acetylornithine transaminase (EC 2.6.1.11). Genes: argD (Acin_2077, G4Q5A0)
  N(2)-acetyl-L-ornithine + 2-oxoglutarate = N-acetyl-L-glutamate 5-semialdehyde + L-glutamate [RHEA:18049]

Sub-pathway: carbamoyl phosphate from bicarbonate
Step 1 of 1: carbamoyl-phosphate synthase (glutamine-hydrolyzing) (EC 6.3.5.5). Genes: carA (Acin_1023, G4Q6V1)
  hydrogencarbonate + L-glutamine + 2 ATP + H2O = carbamoyl phosphate + L-glutamate + 2 ADP + phosphate + 2 H(+) [RHEA:18633]
  L-glutamine + H2O = L-glutamate + NH4(+) [RHEA:15889]
Step 1 of 1: carbamoyl-phosphate synthase (glutamine-hydrolyzing) (EC 6.3.5.5); carbamoyl-phosphate synthase (ammonia) (EC 6.3.4.16). Genes: carB (Acin_1024, G4Q6V2)
  hydrogencarbonate + L-glutamine + 2 ATP + H2O = carbamoyl phosphate + L-glutamate + 2 ADP + phosphate + 2 H(+) [RHEA:18633]
  hydrogencarbonate + NH4(+) + 2 ATP = carbamoyl phosphate + 2 ADP + phosphate + 2 H(+) [RHEA:18029]

Sub-pathway: L-arginine from L-ornithine and carbamoyl phosphate
Step 2 of 3: argininosuccinate synthase (EC 6.3.4.5). Genes: argG (Acin_2075, G4Q598)
  L-citrulline + L-aspartate + ATP = 2-(N(omega)-L-arginino)succinate + AMP + diphosphate + H(+) [RHEA:10932]
Step 3 of 3: argininosuccinate lyase (EC 4.3.2.1). Genes: argH (Acin_2074, G4Q597)
  2-(N(omega)-L-arginino)succinate = fumarate + L-arginine [RHEA:24020]

Not placed at a step:
Other members. Genes: argR (Acin_1110, G4Q7J7)

Pathway: L-arginine biosynthesis (amino-acid biosynthesis) in Acidaminococcus intestini RyC-MR95.
